Organism: Pelagomonas calceolata. Proteins placed by automatic annotation (unreviewed entries).

Other members. Genes: PECAL_2P28810 (A0A8J2WXG0)

Pathway: prephenate biosynthesis (metabolic intermediate biosynthesis) in Pelagomonas calceolata.
